Citrate cycle (TCA cycle) - Colias croceus (clouded yellow)
KEGG pathway ccrc00020
Organism: Colias croceus (clouded yellow) (Eukaryotes > Animals > Insects > Lepidoptera)
The steps and any description are KEGG's general ones. This genome's genes are matched to them by orthology.
Class: Metabolism > Carbohydrate metabolism

## Citrate cycle (TCA cycle, Krebs cycle) (module M00009, complete in this genome)
Step 1: Acetyl-CoA + Oxaloacetate <=> Citrate. Citrate + CoA <=> Acetyl-CoA + H2O + Oxaloacetate (R00351, EC 2.3.3.1). Catalysed by citrate synthase: kdn (123705595).
Step 2: Citrate <=> Isocitrate. Citrate <=> cis-Aconitate + H2O (R01325, EC 4.2.1.3). Catalysed by aconitate hydratase: mAcon1 (123695393), 123704643. Then: Isocitrate <=> cis-Aconitate + H2O (R01900, EC 4.2.1.3). Catalysed by aconitate hydratase: mAcon1, 123704643. Alternatively: Citrate <=> Isocitrate (R01324, EC 4.2.1.3). Catalysed by aconitate hydratase: mAcon1, 123704643.
Step 3: Isocitrate => 2-Oxoglutarate. Isocitrate + NADP+ <=> Oxalosuccinate + NADPH + H+ (R01899, EC 1.1.1.42). Catalysed by isocitrate dehydrogenase: Idh (123691000), 123701798. Then: Oxalosuccinate <=> 2-Oxoglutarate + CO2 (R00268, EC 1.1.1.42). Catalysed by isocitrate dehydrogenase: Idh, 123701798. Alternatively: Isocitrate + NADP+ <=> 2-Oxoglutarate + CO2 + NADPH + H+ (R00267, EC 1.1.1.42). Catalysed by isocitrate dehydrogenase: Idh, 123701798. Alternatively: Isocitrate + NAD+ <=> 2-Oxoglutarate + CO2 + NADH + H+ (R00709, EC 1.1.1.41). Catalysed by isocitrate dehydrogenase (NAD+): Idh3a (123698765), Idh3b (123702944), Idh3g (123704412).
Step 4: 2-Oxoglutarate + Enzyme N6-(lipoyl)lysine => [Dihydrolipoyllysine-residue succinyltransferase] S-succinyldihydrolipoyllysine. 2-Oxoglutarate + Thiamin diphosphate <=> 3-Carboxy-1-hydroxypropyl-ThPP + CO2 (R00621, EC 1.2.4.2). Catalysed by 2-oxoglutarate dehydrogenase E1 component: 123691157, Nc73EF (123692888). Then: 3-Carboxy-1-hydroxypropyl-ThPP + Enzyme N6-(lipoyl)lysine <=> [Dihydrolipoyllysine-residue succinyltransferase] S-succinyldihydrolipoyllysine + Thiamin diphosphate (R03316, EC 1.2.4.2). Catalysed by 2-oxoglutarate dehydrogenase E1 component: 123691157, Nc73EF. Alternatively: 2-Oxoglutarate + Enzyme N6-(lipoyl)lysine <=> [Dihydrolipoyllysine-residue succinyltransferase] S-succinyldihydrolipoyllysine + CO2 (R01700, EC 1.2.4.2). Catalysed by 2-oxoglutarate dehydrogenase E1 component: 123691157, Nc73EF.
Step 5: [Dihydrolipoyllysine-residue succinyltransferase] S-succinyldihydrolipoyllysine <=> Succinyl-CoA + Enzyme N6-(dihydrolipoyl)lysine. Succinyl-CoA + Enzyme N6-(dihydrolipoyl)lysine <=> CoA + [Dihydrolipoyllysine-residue succinyltransferase] S-succinyldihydrolipoyllysine (R02570, EC 2.3.1.61). Catalysed by 2-oxoglutarate dehydrogenase E2 component (dihydrolipoamide succinyltransferase): 123699743, 123702326.
Step 6: Enzyme N6-(dihydrolipoyl)lysine <=> Enzyme N6-(lipoyl)lysine. Enzyme N6-(dihydrolipoyl)lysine + NAD+ <=> Enzyme N6-(lipoyl)lysine + NADH + H+ (R07618, EC 1.8.1.4). Catalysed by dihydrolipoyl dehydrogenase: DLDH (123692349).
Step 7: Succinyl-CoA <=> Succinate. GTP + Succinate + CoA <=> GDP + Orthophosphate + Succinyl-CoA (R00432, EC 6.2.1.4). Catalysed by succinyl-CoA synthetase alpha subunit: Scsalpha1 (123700701); succinyl-CoA synthetase beta subunit: ScsbetaG (123699483), ScsbetaA (123700992). Alternatively: ITP + Succinate + CoA <=> IDP + Orthophosphate + Succinyl-CoA (R00727, EC 6.2.1.4). Catalysed by succinyl-CoA synthetase alpha subunit: Scsalpha1; succinyl-CoA synthetase beta subunit: ScsbetaG, ScsbetaA.
Step 8: Succinate <=> Fumarate. Quinone + Succinate <=> Hydroquinone + Fumarate (R02164, EC 1.3.5.1). Catalysed by succinate dehydrogenase (ubiquinone) flavoprotein subunit: SdhA (123697892), 123705582; succinate dehydrogenase (ubiquinone) iron-sulfur subunit: 123701158, SdhB (123702852); succinate dehydrogenase (ubiquinone) cytochrome b560 subunit: 123696649; succinate dehydrogenase (ubiquinone) membrane anchor subunit: SdhD (123699658).
Step 9: Fumarate <=> (S)-Malate. (S)-Malate <=> Fumarate + H2O (R01082, EC 4.2.1.2). Catalysed by fumarate hydratase, class II: 123697275.
Step 10: (S)-Malate <=> Oxaloacetate. (S)-Malate + NAD+ <=> Oxaloacetate + NADH + H+ (R00342, EC 1.1.1.37). Catalysed by malate dehydrogenase: Mdh1 (123693935); malate dehydrogenase: 123696316, Mdh2 (123700130).

## Pyruvate oxidation, pyruvate => acetyl-CoA (module M00307, complete in this genome)
Step 1: Pyruvate + Thiamin diphosphate => 2-(alpha-Hydroxyethyl)thiamine diphosphate. Pyruvate + Thiamin diphosphate <=> 2-(alpha-Hydroxyethyl)thiamine diphosphate + CO2 (R00014, EC 1.2.4.1). Catalysed by pyruvate dehydrogenase E1 component subunit alpha: L(b002) (123701287); pyruvate dehydrogenase E1 component subunit beta: Pdhb (123695023).
Step 2: 2-(alpha-Hydroxyethyl)thiamine diphosphate + Enzyme N6-(lipoyl)lysine <=> [Dihydrolipoyllysine-residue acetyltransferase] S-acetyldihydrolipoyllysine + Thiamin diphosphate (R03270, EC 1.2.4.1). Catalysed by pyruvate dehydrogenase E1 component subunit alpha: L(b002); pyruvate dehydrogenase E1 component subunit beta: Pdhb.
Step 3: [Dihydrolipoyllysine-residue acetyltransferase] S-acetyldihydrolipoyllysine <=> Acetyl-CoA + Enzyme N6-(dihydrolipoyl)lysine. Acetyl-CoA + Enzyme N6-(dihydrolipoyl)lysine <=> CoA + [Dihydrolipoyllysine-residue acetyltransferase] S-acetyldihydrolipoyllysine (R02569, EC 2.3.1.12). Catalysed by pyruvate dehydrogenase E2 component (dihydrolipoyllysine-residue acetyltransferase): muc (123697967).
* Alternative to steps 1-3: Pyruvate => Acetyl-CoA. Pyruvate + CoA + NAD+ <=> Acetyl-CoA + CO2 + NADH + H+ (R00209, EC 1.2.1.104). Catalysed by pyruvate dehydrogenase E1 component subunit alpha: L(b002); pyruvate dehydrogenase E1 component subunit beta: Pdhb; dihydrolipoyl dehydrogenase: DLDH; pyruvate dehydrogenase E2 component (dihydrolipoyllysine-residue acetyltransferase): muc.
Step 4: Enzyme N6-(dihydrolipoyl)lysine <=> Enzyme N6-(lipoyl)lysine. Reaction R07618 (DLDH), as in step 6 of module M00009.

## Further reactions
* Acetyl-CoA + Oxaloacetate <=> Citrate. ATP + Citrate + CoA <=> ADP + Orthophosphate + Acetyl-CoA + Oxaloacetate (R00352, EC 2.3.3.8). Catalysed by ATP citrate (pro-S)-lyase: ATPCL (123702223).
* Oxaloacetate => Phosphoenolpyruvate. GTP + Oxaloacetate <=> GDP + Phosphoenolpyruvate + CO2 (R00431, EC 4.1.1.32). Catalysed by phosphoenolpyruvate carboxykinase (GTP): 123701897.
* Oxaloacetate => Phosphoenolpyruvate. ITP + Oxaloacetate <=> IDP + Phosphoenolpyruvate + CO2 (R00726, EC 4.1.1.32). Catalysed by phosphoenolpyruvate carboxykinase (GTP): 123701897.
* Pyruvate => Oxaloacetate. ATP + Pyruvate + HCO3- <=> ADP + Orthophosphate + Oxaloacetate (R00344, EC 6.4.1.1). Catalysed by pyruvate carboxylase: PCB (123697134).

## Modules complete in this genome
* Citrate cycle, first carbon oxidation, oxaloacetate => 2-oxoglutarate (M00010)
* Citrate cycle, second carbon oxidation, 2-oxoglutarate => oxaloacetate (M00011)
* Gluconeogenesis, oxaloacetate => fructose-6P (M00003)
* Citrate cycle (TCA cycle, Krebs cycle) (M00009)
* Pyruvate oxidation, pyruvate => acetyl-CoA (M00307)
